# Purine metabolism - Halobacillus shinanisalinarum
KEGG pathway hshi00230
Organism: Halobacillus shinanisalinarum (Prokaryotes > Bacteria > Bacilli > Halobacillus)
Projected from a reference pathway through KEGG orthologs, so not all of it need apply to this organism.
Class: Metabolism > Nucleotide metabolism

## De novo purine biosynthesis, PRPP + glutamine => IMP (module M00048, complete in this genome)
(1) 5-Phospho-alpha-D-ribose 1-diphosphate + L-Glutamine => 5-Phosphoribosylamine. 5-Phosphoribosylamine + Diphosphate + L-Glutamate <=> L-Glutamine + 5-Phospho-alpha-D-ribose 1-diphosphate + H2O (R01072, EC 2.4.2.14). Catalysed by amidophosphoribosyltransferase: purF (MUO14_16100).
(2) 5-Phosphoribosylamine => 5'-Phosphoribosylglycinamide. ATP + 5-Phosphoribosylamine + Glycine <=> ADP + Orthophosphate + 5'-Phosphoribosylglycinamide (R04144, EC 6.3.4.13). Catalysed by phosphoribosylamine---glycine ligase: purD (MUO14_16120).
(3) 5'-Phosphoribosylglycinamide => 5'-Phosphoribosyl-N-formylglycinamide. 10-Formyltetrahydrofolate + 5'-Phosphoribosylglycinamide <=> Tetrahydrofolate + 5'-Phosphoribosyl-N-formylglycinamide (R04325, EC 2.1.2.2). Catalysed by phosphoribosylglycinamide formyltransferase 1: purN (MUO14_16110).
(4) 5'-Phosphoribosyl-N-formylglycinamide => 2-(Formamido)-N1-(5'-phosphoribosyl)acetamidine. ATP + 5'-Phosphoribosyl-N-formylglycinamide + L-Glutamine + H2O <=> ADP + Orthophosphate + 2-(Formamido)-N1-(5'-phosphoribosyl)acetamidine + L-Glutamate (R04463, EC 6.3.5.3). Catalysed by phosphoribosylformylglycinamidine synthase subunit PurS: purS (MUO14_16085); phosphoribosylformylglycinamidine synthase subunit PurQ / glutaminase: purQ (MUO14_16090); phosphoribosylformylglycinamidine synthase subunit PurL: purL (MUO14_16095).
(5) 2-(Formamido)-N1-(5'-phosphoribosyl)acetamidine => Aminoimidazole ribotide. ATP + 2-(Formamido)-N1-(5'-phosphoribosyl)acetamidine <=> ADP + Orthophosphate + Aminoimidazole ribotide (R04208, EC 6.3.3.1). Catalysed by phosphoribosylformylglycinamidine cyclo-ligase: purM (MUO14_16105).
(6) Aminoimidazole ribotide => 5-Carboxyamino-1-(5-phospho-D-ribosyl)imidazole. ATP + Aminoimidazole ribotide + HCO3- <=> ADP + Orthophosphate + 5-Carboxyamino-1-(5-phospho-D-ribosyl)imidazole (R07404, EC 6.3.4.18). Catalysed by 5-(carboxyamino)imidazole ribonucleotide synthase: purK (MUO14_16070).
(7) 5-Carboxyamino-1-(5-phospho-D-ribosyl)imidazole <=> 1-(5-Phospho-D-ribosyl)-5-amino-4-imidazolecarboxylate (R07405, EC 5.4.99.18). Catalysed by 5-(carboxyamino)imidazole ribonucleotide mutase: purE (MUO14_16065).
(8) 1-(5-Phospho-D-ribosyl)-5-amino-4-imidazolecarboxylate <=> 1-(5'-Phosphoribosyl)-5-amino-4-(N-succinocarboxamide)-imidazole. ATP + 1-(5-Phospho-D-ribosyl)-5-amino-4-imidazolecarboxylate + L-Aspartate <=> ADP + Orthophosphate + 1-(5'-Phosphoribosyl)-5-amino-4-(N-succinocarboxamide)-imidazole (R04591, EC 6.3.2.6). Catalysed by phosphoribosylaminoimidazole-succinocarboxamide synthase: MUO14_16080.
(9) 1-(5'-Phosphoribosyl)-5-amino-4-(N-succinocarboxamide)-imidazole <=> 1-(5'-Phosphoribosyl)-5-amino-4-imidazolecarboxamide. 1-(5'-Phosphoribosyl)-5-amino-4-(N-succinocarboxamide)-imidazole <=> Fumarate + 1-(5'-Phosphoribosyl)-5-amino-4-imidazolecarboxamide (R04559, EC 4.3.2.2). Catalysed by adenylosuccinate lyase: purB (MUO14_16075).
(10) 1-(5'-Phosphoribosyl)-5-amino-4-imidazolecarboxamide => 1-(5'-Phosphoribosyl)-5-formamido-4-imidazolecarboxamide. 10-Formyltetrahydrofolate + 1-(5'-Phosphoribosyl)-5-amino-4-imidazolecarboxamide <=> Tetrahydrofolate + 1-(5'-Phosphoribosyl)-5-formamido-4-imidazolecarboxamide (R04560, EC 2.1.2.3). Catalysed by phosphoribosylaminoimidazolecarboxamide formyltransferase / IMP cyclohydrolase: purH (MUO14_16115).
(11) 1-(5'-Phosphoribosyl)-5-formamido-4-imidazolecarboxamide <=> IMP. IMP + H2O <=> 1-(5'-Phosphoribosyl)-5-formamido-4-imidazolecarboxamide (R01127, EC 3.5.4.10). Catalysed by phosphoribosylaminoimidazolecarboxamide formyltransferase / IMP cyclohydrolase: purH.

## Guanine ribonucleotide biosynthesis, IMP => GDP,GTP (module M00050, complete in this genome)
(1) IMP => Xanthosine 5'-phosphate. IMP + NAD+ + H2O <=> Xanthosine 5'-phosphate + NADH + H+ (R01130, EC 1.1.1.205). Catalysed by IMP dehydrogenase: guaB (MUO14_11775).
(2) Xanthosine 5'-phosphate => GMP. ATP + Xanthosine 5'-phosphate + Ammonia <=> AMP + Diphosphate + GMP (R01230, EC 6.3.5.2). Catalysed by GMP synthase (glutamine-hydrolysing): guaA (MUO14_16040). Alternatively: ATP + Xanthosine 5'-phosphate + L-Glutamine + H2O <=> AMP + Diphosphate + GMP + L-Glutamate (R01231, EC 6.3.5.2). Catalysed by GMP synthase (glutamine-hydrolysing): guaA.
(3) GMP <=> GDP. ATP + GMP <=> ADP + GDP (R00332, EC 2.7.4.8). Catalysed by guanylate kinase: gmk (MUO14_22750).
(4) GDP <=> GTP. ATP + GDP <=> ADP + GTP (R00330, EC 2.7.4.6). Catalysed by nucleoside-diphosphate kinase: ndk (MUO14_00805).

## Adenine ribonucleotide biosynthesis, IMP => ADP,ATP (module M00049, complete in this genome)
(1) IMP => N6-(1,2-Dicarboxyethyl)-AMP. GTP + IMP + L-Aspartate <=> GDP + Orthophosphate + N6-(1,2-Dicarboxyethyl)-AMP (R01135, EC 6.3.4.4). Catalysed by adenylosuccinate synthase: MUO14_11505.
(2) N6-(1,2-Dicarboxyethyl)-AMP => AMP. N6-(1,2-Dicarboxyethyl)-AMP <=> Fumarate + AMP (R01083, EC 4.3.2.2). Catalysed by adenylosuccinate lyase: purB.
(3) AMP <=> ADP. ATP + AMP <=> 2 ADP (R00127, EC 2.7.4.3). Catalysed by adenylate kinase: MUO14_12625.
(4) ADP <=> ATP. ATP + NDP <=> ADP + Nucleoside triphosphate (R00331, EC 2.7.4.6). Catalysed by nucleoside-diphosphate kinase: ndk.

## Deoxyribonucleotide biosynthesis, ADP/GDP/CDP/UDP => dATP/dGTP/dCTP/dUTP (module M00053, complete in this genome)
(1) ADP => dADP. dADP + Thioredoxin disulfide + H2O <=> Thioredoxin + ADP (R02017, EC 1.17.4.1). Catalysed by ribonucleoside-diphosphate reductase alpha chain: MUO14_14310; ribonucleoside-diphosphate reductase beta chain: MUO14_06590, MUO14_14305.
(2) dADP <=> dATP. ATP + dADP <=> ADP + dATP (R01137, EC 2.7.4.6). Catalysed by nucleoside-diphosphate kinase: ndk.
(3) New starting compound: GDP => dGDP. dGDP + Thioredoxin disulfide + H2O <=> GDP + Thioredoxin (R02019, EC 1.17.4.1). Catalysed by ribonucleoside-diphosphate reductase alpha chain: MUO14_14310; ribonucleoside-diphosphate reductase beta chain: MUO14_06590, MUO14_14305.
(4) dGDP <=> dGTP. ATP + dGDP <=> ADP + dGTP (R01857, EC 2.7.4.6). Catalysed by nucleoside-diphosphate kinase: ndk.
(5) New starting compound: CDP => dCDP. dCDP + Thioredoxin disulfide + H2O <=> Thioredoxin + CDP (R02024, EC 1.17.4.1). Catalysed by ribonucleoside-diphosphate reductase alpha chain: MUO14_14310; ribonucleoside-diphosphate reductase beta chain: MUO14_06590, MUO14_14305.
(6) dCDP => dCTP. ATP + dCDP <=> ADP + dCTP (R02326, EC 2.7.4.6). Catalysed by nucleoside-diphosphate kinase: ndk.
(7) New starting compound: UDP => dUDP. dUDP + Thioredoxin disulfide + H2O <=> Thioredoxin + UDP (R02018, EC 1.17.4.1). Catalysed by ribonucleoside-diphosphate reductase alpha chain: MUO14_14310; ribonucleoside-diphosphate reductase beta chain: MUO14_06590, MUO14_14305.
(8) dUDP => dUTP. ATP + dUDP <=> ADP + dUTP (R02331, EC 2.7.4.6). Catalysed by nucleoside-diphosphate kinase: ndk.

## Adenine ribonucleotide degradation, AMP => Urate (module M00958, partly present)
(1) AMP => IMP. Reaction R00181. No gene is listed for this step.
(2) IMP => Inosine. IMP + H2O <=> Inosine + Orthophosphate (R01126, EC 3.1.3.5). Catalysed by 5'-nucleotidase: MUO14_07305.
(3) From the substrate of step 1: AMP => Adenosine. AMP + H2O <=> Adenosine + Orthophosphate (R00183, EC 3.1.3.5). Catalysed by 5'-nucleotidase: MUO14_07305.
(4) Adenosine => Inosine. Adenosine + H2O <=> Inosine + Ammonia (R01560, EC 3.5.4.4). Catalysed by purine-nucleoside/S-methyl-5'-thioadenosine phosphorylase / adenosine deaminase: pgeF (MUO14_22315).
(5) Inosine <=> Hypoxanthine. Inosine + Orthophosphate <=> Hypoxanthine + alpha-D-Ribose 1-phosphate (R01863, EC 2.4.2.1). Catalysed by purine-nucleoside phosphorylase: MUO14_01165; purine-nucleoside phosphorylase: deoD (MUO14_04490); purine-nucleoside/S-methyl-5'-thioadenosine phosphorylase / adenosine deaminase: pgeF.
(6) Hypoxanthine => Xanthine. Reaction R01768 or R01769. No gene is listed for this step.
(7) Xanthine => Urate. Reaction R02103 or R02107. No gene is listed for this step.

## Guanine ribonucleotide degradation, GMP => Urate (module M00959, partly present)
(1) GMP => Guanosine. GMP + H2O <=> Guanosine + Orthophosphate (R01227, EC 3.1.3.5). Catalysed by 5'-nucleotidase: MUO14_07305.
(2) Guanosine <=> Guanine. Guanosine + Orthophosphate <=> Guanine + alpha-D-Ribose 1-phosphate (R02147, EC 2.4.2.1). Catalysed by purine-nucleoside phosphorylase: MUO14_01165; purine-nucleoside phosphorylase: deoD; purine-nucleoside/S-methyl-5'-thioadenosine phosphorylase / adenosine deaminase: pgeF.
(3) Guanine => Xanthine. Reaction R01676. No gene is listed for this step.
(4) Xanthine => Urate. Reaction R02103 or R02107. No gene is listed for this step.

## Further reactions
  D-Ribose 5-phosphate => 5-Phospho-alpha-D-ribose 1-diphosphate. ATP + D-Ribose 5-phosphate <=> AMP + 5-Phospho-alpha-D-ribose 1-diphosphate (R01049, EC 2.7.6.1). Catalysed by ribose-phosphate pyrophosphokinase: MUO14_12130.
  1-(5'-Phosphoribosyl)-5-amino-4-imidazolecarboxamide <=> 5-Amino-4-imidazolecarboxyamide. 1-(5'-Phosphoribosyl)-5-amino-4-imidazolecarboxamide + Diphosphate <=> 5-Amino-4-imidazolecarboxyamide + 5-Phospho-alpha-D-ribose 1-diphosphate (R04378, EC 2.4.2.7). Catalysed by adenine phosphoribosyltransferase: MUO14_02280.
  Adenine => Hypoxanthine. Adenine + H2O <=> Hypoxanthine + Ammonia (R01244, EC 3.5.4.2). Catalysed by adenine deaminase: ade (MUO14_07265), MUO14_16125.
  Hypoxanthine => IMP. IMP + Diphosphate <=> Hypoxanthine + 5-Phospho-alpha-D-ribose 1-diphosphate (R01132, EC 2.4.2.8). Catalysed by hypoxanthine phosphoribosyltransferase: hpt (MUO14_12235).
  Adenine <=> Deoxyadenosine. Deoxyadenosine + Orthophosphate <=> Adenine + 2-Deoxy-D-ribose 1-phosphate (R02557, EC 2.4.2.1). Catalysed by purine-nucleoside phosphorylase: MUO14_01165; purine-nucleoside phosphorylase: deoD.
  Deoxyadenosine => dAMP. ATP + Deoxyadenosine <=> ADP + dAMP (R02089, EC 2.7.1.76). Catalysed by deoxyadenosine/deoxycytidine kinase: MUO14_11805.
  dAMP <=> dADP. ATP + dAMP <=> ADP + dADP (R01547, EC 2.7.4.3). Catalysed by adenylate kinase: MUO14_12625.
  dAMP <=> Deoxyadenosine. dAMP + H2O <=> Deoxyadenosine + Orthophosphate (R02088, EC 3.1.3.5). Catalysed by 5'-nucleotidase: MUO14_07305.
  Deoxyinosine <=> Hypoxanthine. Deoxyinosine + Orthophosphate <=> Hypoxanthine + 2-Deoxy-D-ribose 1-phosphate (R02748, EC 2.4.2.1). Catalysed by purine-nucleoside phosphorylase: MUO14_01165; purine-nucleoside phosphorylase: deoD.
  AMP <=> Adenine. AMP + Diphosphate <=> Adenine + 5-Phospho-alpha-D-ribose 1-diphosphate (R00190, EC 2.4.2.7). Catalysed by adenine phosphoribosyltransferase: MUO14_02280.
  Inosine => Hypoxanthine. Inosine + H2O <=> Hypoxanthine + D-Ribose (R01770, EC 3.2.2.1). Catalysed by purine nucleosidase: MUO14_17285, MUO14_18190, MUO14_21610.
  Adenosine => Adenine. Adenosine + H2O <=> Adenine + D-Ribose (R01245, EC 3.2.2.1). Catalysed by purine nucleosidase: MUO14_17285, MUO14_18190, MUO14_21610.
  Adenosine <=> Adenine. Adenosine + Orthophosphate <=> Adenine + alpha-D-Ribose 1-phosphate (R01561, EC 2.4.2.1). Catalysed by purine-nucleoside phosphorylase: MUO14_01165; purine-nucleoside phosphorylase: deoD; purine-nucleoside/S-methyl-5'-thioadenosine phosphorylase / adenosine deaminase: pgeF.
  Xanthine => Xanthosine 5'-phosphate. Xanthosine 5'-phosphate + Diphosphate <=> Xanthine + 5-Phospho-alpha-D-ribose 1-diphosphate (R02142, EC 2.4.2.22, 2.4.2.8). Catalysed by hypoxanthine phosphoribosyltransferase: hpt; xanthine phosphoribosyltransferase: MUO14_16665.
  Xanthosine 5'-phosphate => Xanthosine. Xanthosine 5'-phosphate + H2O <=> Xanthosine + Orthophosphate (R02719, EC 3.1.3.5). Catalysed by 5'-nucleotidase: MUO14_07305.
  Xanthosine => Xanthine. Xanthosine + H2O <=> Xanthine + D-Ribose (R02143, EC 3.2.2.1). Catalysed by purine nucleosidase: MUO14_17285, MUO14_18190, MUO14_21610.
  Xanthosine <=> Xanthine. Xanthosine + Orthophosphate <=> Xanthine + alpha-D-Ribose 1-phosphate (R02297, EC 2.4.2.1). Catalysed by purine-nucleoside phosphorylase: MUO14_01165; purine-nucleoside phosphorylase: deoD.
  Allantoate => (S)-Ureidoglycine. Allantoate + H2O <=> (S)-Ureidoglycine + Ammonia + CO2 (R02423, EC 3.5.3.9). Catalysed by allantoate deiminase: MUO14_06175.
  Urea => HCO3- + Ammonia. Urea + 2 H2O <=> HCO3- + 2 Ammonia (R13420, EC 3.5.1.5). Catalysed by urease subunit alpha: ureC (MUO14_07370); urease subunit beta: MUO14_07375; urease subunit gamma: ureA (MUO14_07380).
  Guanosine => Guanine. Guanosine + H2O <=> Guanine + D-Ribose (R01677, EC 3.2.2.1). Catalysed by purine nucleosidase: MUO14_17285, MUO14_18190, MUO14_21610.
  Guanine => GMP. GMP + Diphosphate <=> Guanine + 5-Phospho-alpha-D-ribose 1-diphosphate (R01229, EC 2.4.2.22, 2.4.2.8). Catalysed by hypoxanthine phosphoribosyltransferase: hpt; xanthine phosphoribosyltransferase: MUO14_16665.
  dGTP => dGMP. dGTP + H2O <=> dGMP + Diphosphate (R01855, EC 3.6.1.-). Catalysed by XTP/dITP diphosphohydrolase: MUO14_02825.
  dGMP <=> Deoxyguanosine. dGMP + H2O <=> Deoxyguanosine + Orthophosphate (R01968, EC 3.1.3.5). Catalysed by 5'-nucleotidase: MUO14_07305.
  Deoxyguanosine <=> dGMP. ATP + Deoxyguanosine <=> ADP + dGMP (R01967, EC 2.7.1.113). Catalysed by deoxyguanosine kinase: MUO14_11810.
  dGMP <=> dGDP. ATP + dGMP <=> ADP + dGDP (R02090, EC 2.7.4.8). Catalysed by guanylate kinase: gmk.
  N6-Succino-2-amino-2'-deoxyadenylate => dZMP. N6-Succino-2-amino-2'-deoxyadenylate <=> dZMP + Fumarate (R12851, EC 4.3.2.2). Catalysed by adenylosuccinate lyase: purB.
  dZMP => dZDP. dZMP + ATP <=> dZDP + ADP (R12852, EC 2.7.4.8). Catalysed by guanylate kinase: gmk.
  dZDP => dZTP. dZDP + ATP <=> dZTP + ADP (R12853, EC 2.7.4.6). Catalysed by nucleoside-diphosphate kinase: ndk.
  Deoxyguanosine <=> Guanine. Deoxyguanosine + Orthophosphate <=> Guanine + 2-Deoxy-D-ribose 1-phosphate (R01969, EC 2.4.2.1). Catalysed by purine-nucleoside phosphorylase: MUO14_01165; purine-nucleoside phosphorylase: deoD.
  GTP => Guanosine 3'-diphosphate 5'-triphosphate. ATP + GTP <=> AMP + Guanosine 3'-diphosphate 5'-triphosphate (R00429, EC 2.7.6.5). Catalysed by GTP diphosphokinase / guanosine-3',5'-bis(diphosphate) 3'-diphosphatase: MUO14_02275; GTP pyrophosphokinase: MUO14_20930.
  Guanosine 3',5'-bis(diphosphate) <=> GDP. Guanosine 3',5'-bis(diphosphate) + H2O <=> GDP + Diphosphate (R00336, EC 3.1.7.2). Catalysed by GTP diphosphokinase / guanosine-3',5'-bis(diphosphate) 3'-diphosphatase: MUO14_02275.
  ITP => IDP. ITP + H2O <=> IDP + Orthophosphate (R00719, EC 3.6.1.73). Catalysed by inosine/xanthosine triphosphatase: MUO14_04190.
  IDP <=> ITP. ATP + IDP <=> ADP + ITP (R00722, EC 2.7.4.6). Catalysed by nucleoside-diphosphate kinase: ndk.
  ITP => IMP. ITP + H2O <=> IMP + Diphosphate (R00720, EC 3.6.1.66). Catalysed by XTP/dITP diphosphohydrolase: MUO14_02825.
  ADP-ribose => D-Ribose 5-phosphate. ADP-ribose + H2O <=> AMP + D-Ribose 5-phosphate (R01054, EC 3.6.1.13, 3.6.1.-). Catalysed by ADP-ribose diphosphatase: MUO14_01200.
  alpha-D-Ribose 1-phosphate <=> D-Ribose 5-phosphate (R01057, EC 5.4.2.2, 5.4.2.7). Catalysed by phosphoglucomutase: MUO14_05660; phosphopentomutase: deoB (MUO14_01170).
  XTP => Xanthosine 5'-phosphate. XTP + H2O <=> Xanthosine 5'-phosphate + Diphosphate (R02720, EC 3.6.1.66). Catalysed by XTP/dITP diphosphohydrolase: MUO14_02825.
  dIDP <=> dITP. ATP + dIDP <=> ADP + dITP (R03530, EC 2.7.4.6). Catalysed by nucleoside-diphosphate kinase: ndk.
  dITP => 2'-Deoxyinosine 5'-phosphate. dITP + H2O <=> 2'-Deoxyinosine 5'-phosphate + Diphosphate (R03531, EC 3.6.1.66). Catalysed by XTP/dITP diphosphohydrolase: MUO14_02825.
  2',3'-Cyclic AMP => 3'-AMP. 2',3'-Cyclic AMP + H2O <=> 3'-AMP (R03537, EC 3.1.4.16). Catalysed by 2',3'-cyclic-nucleotide 2'-phosphodiesterase / 3'-nucleotidase: MUO14_07300; 2',3'-cyclic-nucleotide 2'-phosphodiesterase: MUO14_23405.
  3'-AMP => Adenosine. 3'-AMP + H2O <=> Adenosine + Orthophosphate (R01562, EC 3.1.3.6). Catalysed by 2',3'-cyclic-nucleotide 2'-phosphodiesterase / 3'-nucleotidase: MUO14_07300.
  2',3'-Cyclic GMP => Guanosine 3'-phosphate. 2',3'-Cyclic GMP + H2O <=> Guanosine 3'-phosphate (R05135, EC 3.1.4.16). Catalysed by 2',3'-cyclic-nucleotide 2'-phosphodiesterase / 3'-nucleotidase: MUO14_07300; 2',3'-cyclic-nucleotide 2'-phosphodiesterase: MUO14_23405.
  Guanosine 3'-phosphate => Guanosine. Guanosine 3'-phosphate + H2O <=> Guanosine + Orthophosphate (R02148, EC 3.1.3.6). Catalysed by 2',3'-cyclic-nucleotide 2'-phosphodiesterase / 3'-nucleotidase: MUO14_07300.
  Sulfate => Adenylyl sulfate. ATP + Sulfate <=> Diphosphate + Adenylyl sulfate (R00529, EC 2.7.7.4). Catalysed by sulfate adenylyltransferase: sat (MUO14_22585).
  Adenylyl sulfate => 3'-Phosphoadenylyl sulfate. ATP + Adenylyl sulfate <=> ADP + 3'-Phosphoadenylyl sulfate (R00509, EC 2.7.1.25). Catalysed by adenylylsulfate kinase: cysC (MUO14_22595).

## Modules complete in this genome
  De novo purine biosynthesis, PRPP + glutamine => IMP (M00048)
  Adenine ribonucleotide biosynthesis, IMP => ADP,ATP (M00049)
  Guanine ribonucleotide biosynthesis, IMP => GDP,GTP (M00050)
  Deoxyribonucleotide biosynthesis, ADP/GDP/CDP/UDP => dATP/dGTP/dCTP/dUTP (M00053)
  PRPP biosynthesis, ribose-5P => PRPP (M00005)
